Organism: Pisum sativum
Source: MapMan bin assignment (PLAZA 5.0)

Genes assigned to this bin (1):
- Psat2g132400

MapMan bin: Multi-process regulation > RAM (Regulation of Ace2 and Morphogenesis) signalling > protein kinase component (SIK1)
Identifier: 27.12.3
Parent bin: Multi-process regulation > RAM (Regulation of Ace2 and Morphogenesis) signalling
